(R)-pantothenate biosynthesis in Apostasia shenzhenica

Class: Cofactor biosynthesis. Proteins placed by automatic annotation (unreviewed entries).

Sub-pathway: (R)-pantoate from 3-methyl-2-oxobutanoate
Step 1 of 2: 3-methyl-2-oxobutanoate hydroxymethyltransferase (EC 2.1.2.11). Genes: AXF42_Ash001145 (A0A2I0AU53)
  (6R)-5,10-methylene-5,6,7,8-tetrahydrofolate + 3-methyl-2-oxobutanoate + H2O = 2-dehydropantoate + (6S)-5,6,7,8-tetrahydrofolate [RHEA:11824]

Sub-pathway: (R)-pantothenate from (R)-pantoate and beta-alanine
Step 1 of 1: pantoate--beta-alanine ligase (AMP-forming) (EC 6.3.2.1). Genes: PANC (AXF42_Ash011838, A0A2I0AVY5)
  (R)-pantoate + beta-alanine + ATP = (R)-pantothenate + AMP + diphosphate + H(+) [RHEA:10912]
